Organism: Davidia involucrata
Source: MapMan bin assignment (PLAZA 5.0)

Genes assigned to this bin (2):
- Dinv31323
- Dinv36441

MapMan bin: RNA processing > RNA surveillance > mRNA deadenylation-dependent decay > mRNA decapping complex > hydrolase component DCP2
Identifier: 16.4.2.2.2
Parent bin: RNA processing > RNA surveillance > mRNA deadenylation-dependent decay > mRNA decapping complex
